Regulon: WRKY42 targets
Species: Arabidopsis thaliana
Database: PlantRegMap
Transcription factor gene: AT4G04450
Family: WRKY
Product: WRKY family transcription factor
Method: promoter scan with the factor's binding motif, no further support

Genes with the motif in their promoter (439):
ABCI12, ACX1, ADR1-L1, AGD5, AGP10, ALAAT2, ALPHA-VPE, ARFD1A, ARFD1B, AT1G02360, AT1G03030, AT1G03260, AT1G03290, AT1G05700, AT1G06620, AT1G06650, AT1G07470, AT1G07473, AT1G07476, AT1G08210, AT1G08310, AT1G10340, AT1G11740, AT1G15620, AT1G15670,
AT1G16100, AT1G17270, AT1G17330, AT1G17600, AT1G17610, AT1G24290, AT1G25682, AT1G27180, AT1G27695, AT1G27820, AT1G29179, AT1G29600, AT1G30550, AT1G30590, AT1G30780, AT1G30845, AT1G30910, AT1G31080, AT1G31220, AT1G31540, AT1G33610, AT1G33930, AT1G34040, AT1G34750, AT1G35625,
AT1G44020, AT1G45229, AT1G48220, AT1G50180, AT1G51645, AT1G51805, AT1G51850, AT1G52000, AT1G52440, AT1G53366, AT1G53370, AT1G53633, AT1G53635, AT1G54355, AT1G56180, AT1G56540, AT1G57620, AT1G58390, AT1G59960, AT1G59970, AT1G62050, AT1G64680, AT1G65486, AT1G65500, AT1G66090,
AT1G66780, AT1G67035, AT1G67050, AT1G67540, AT1G67620, AT1G69980, AT1G70185, AT1G70810, AT1G72060, AT1G72125, AT1G72860, AT1G72870, AT1G72900, AT1G72950, AT1G74270, AT1G74280, AT1G74780, AT1G77815, AT1G78190, AT2G04360, AT2G04500, AT2G04680, AT2G07756, AT2G14635, AT2G14878,
AT2G15670, AT2G15690, AT2G17760, AT2G21550, AT2G21840, AT2G21850, AT2G22030, AT2G25605, AT2G26360, AT2G26370, AT2G27590, AT2G28270, AT2G28990, AT2G29220, AT2G30560, AT2G32170, AT2G32220, AT2G33950, AT2G35810, AT2G36255, AT2G37120, AT2G37780, AT2G39518, AT2G39580, AT2G40113,
AT2G41160, AT2G43220, AT2G45500, AT2G45920, AT2G46910, AT2G46915, AT3G01730, AT3G01740, AT3G04854, AT3G05685, AT3G09480, AT3G09490, AT3G10020, AT3G10250, AT3G11420, AT3G12040, AT3G12050, AT3G12650, AT3G13500, AT3G13525, AT3G13880, AT3G13950, AT3G17460, AT3G17780, AT3G19810,
AT3G20380, AT3G22845, AT3G23171, AT3G23325, AT3G23660, AT3G25510, AT3G27416, AT3G27420, AT3G27845, AT3G28490, AT3G32030, AT3G32896, AT3G32905, AT3G42940, AT3G44400, AT3G44510, AT3G45180, AT3G45450, AT3G46340, AT3G47050, AT3G47110, AT3G47150, AT3G47840, AT3G48080, AT3G48420,
AT3G48710, AT3G49130, AT3G50210, AT3G50845, AT3G50860, AT3G51450, AT3G53668, AT3G53670, AT3G55410, AT3G56020, AT3G56030, AT3G57480, AT3G58600, AT3G58610, AT3G60176, AT3G60180, AT3G61660, AT3G62080, AT3G62200, AT3G63070, AT3G63360, AT4G00955, AT4G01380, AT4G01780, AT4G01860,
AT4G02250, AT4G04315, AT4G08360, AT4G08691, AT4G10465, AT4G11930, AT4G11940, AT4G12010, AT4G14165, AT4G14490, AT4G14500, AT4G15070, AT4G16162, AT4G16195, AT4G16500, AT4G18000, AT4G18460, AT4G18465, AT4G22470, AT4G22630, AT4G22980, AT4G24090, AT4G24290, AT4G24550, AT4G24644,
AT4G25030, AT4G25070, AT4G25707, AT4G26288, AT4G26550, AT4G27740, AT4G28706, AT4G32360, AT4G34150, AT4G34880, AT5G01670, AT5G01870, AT5G02520, AT5G04730, AT5G05400, AT5G06400, AT5G07650, AT5G07770, AT5G08310, AT5G08450, AT5G08460, AT5G11325, AT5G11830, AT5G11970, AT5G12060,
AT5G13950, AT5G14020, AT5G14460, AT5G14510, AT5G18160, AT5G18210, AT5G19750, AT5G22560, AT5G25010, AT5G25440, AT5G25450, AT5G25970, AT5G27010, AT5G27020, AT5G28320, AT5G33330, AT5G37210, AT5G38250, AT5G38610, AT5G39250, AT5G39770, AT5G40860, AT5G43040, AT5G43960, AT5G44090,
AT5G44400, AT5G44920, AT5G45840, AT5G46871, AT5G48770, AT5G48780, AT5G50140, AT5G50520, AT5G50890, AT5G51400, AT5G51410, AT5G51730, AT5G52140, AT5G52380, AT5G54370, AT5G55131, AT5G55600, AT5G55610, AT5G55960, AT5G57230, AT5G59680, AT5G60310, AT5G63040, AT5G66390, AT5G66810,
ATB' GAMMA, ATMG00190, ATSAC1B, ATSYTF, AVP1, AXR4, BBX13, BIA1, BIO1, BPEp, CAF1b, CARA, CARB, CAT8, CBL7, CER2, CHI, CHX17, CKB3, ckl4, CNX5, CRF11, CRK10, CRK31, CYCD2;1,
CYP704A2, CYP705A1, CYP705A12, CYP705A13, CYP705A2, CYP705A33, CYP705A5, CYP705A6, CYP705A8, CYP705A9, CYP81D3, DABB1, DAR6, DFR, EDL3, EMB3127, EMB3137, EMB3147, ENGase85A, ENT1, ERF53, FKF1, FLA14, FUR1, GAUT6,
GER2, GGP1, GPX8, GRP4, GTR2, HAC4, HAG2, HB51, HO4, IIL1, Kin3, LAC8, LCR17, LCR43, LCR80, LCV3, LHCA2, LHT7, LOL2, LUH, LUL3, MED6, MEE39, MES13, MIR157c,
ML2, MLO14, MMD1, MOT1, MYB3R-5, NAC015, NAC032, NADP-ME4, NF-YA4, NPR1, NPSN12, NRPB5, NUDT5, NUDX27, OASA2, ORC2, OTP86, pEARLI4, PIP5K3, PK3, PLL5, PnsL2, POLA2, PP2-B6, PPI2,
PROT2, PSAD-2, PUM23, PUP8, RAE1, RHS19, RLM3, RLP12, RLP15, RLP3, RLP36, RPL12-C, SAL2, SAR3, SCRL19, SCRL21, SDG21, SDH1-2, SIG2, SIRB, sks4, SPDS2, SPT42, TAF6B, TOM22-V,
TRX5, TSL, TUA4, UCP3, UGT84A4, UMAMIT37, URE, VGDH1, VIP5, WAKL4, WAKL6, WRKY19, ZCW7, ZIP11
